Protein biosynthesis > organelle machinery > mitochondrial ribosome > large ribosomal subunit proteome > component mtRPL7/L12
Carpinus fangiana, MapMan bin assignment (PLAZA 5.0)

Identifier: 17.7.1.1.8
Parent bin: Protein biosynthesis > organelle machinery > mitochondrial ribosome > large ribosomal subunit proteome

Genes assigned to this bin (3):
- Cfa019137
- Cfa000678
- Cfa004136
